# Biosynthesis of various plant secondary metabolites - Vibrio antiquarius
KEGG pathway vex00999
Organism: Vibrio antiquarius (Prokaryotes > Bacteria > other Gammaproteobacteria > Vibrio)
Genes are placed on KEGG's reference pathway by orthology. The organism may not use every step.
Class: Metabolism > Biosynthesis of other secondary metabolites

Reactions:
  L-Methionine => S-Adenosyl-L-methionine. Orthophosphate + Diphosphate + S-Adenosyl-L-methionine <=> ATP + L-Methionine + H2O (R00177, EC 2.5.1.6). Catalysed by S-adenosylmethionine synthetase: VEA_002467.
  3-Dehydroshikimate => 3,5-Dehydroshikimate. 3-Dehydroshikimate + NADP+ <=> 3,5-Dehydroshikimate + NADPH + H+ (R12885, EC 1.1.1.25). Catalysed by shikimate dehydrogenase: VEA_002067.
